Type IV secretion system in Duncaniella sp. C9

Genome GCF_004803935.1 (Bacteroidota); 2 of 18 orthologous groups present.

- VirB4, Type IV secretion system ATPase VirB4 (COG3451): E7745_RS00075 (WP_124030613.1, 833 aa)
- VirD4, Type IV secretion/DNA transfer system ATPase VirD4/TraG/TraD (COG3505): E7745_RS00030 (WP_124030619.1, 666 aa)
Not found in this genome: VirB1 (COG6031), VirB2 (COG3838), VirB3 (COG3702), VirB5 (COG6032), VirB6 (COG3704), VirB7 (COG6033), VirB8 (COG3736), VirB9 (COG3504), VirB10 (COG2948), VirB11 (COG0630), VirD2 (COG3843), VirJ (COG3946), TraF (COG4959), TrbD (COG5268), TrbF (COG3701), TrbL (COG3846)
